# Cdk1
Organism: Mus musculus (translated from human by orthology)
Evidence: text mining, prediction, high-throughput screens or automatic expansion of pathway diagrams; not curated as such by hand
Identifier: P11440
Protein name: Cyclin-dependent kinase 1

Text-mined or predicted regulation:
1. Atm (Serine-protein kinase ATM) acts on Cdk1 [REACH; PMID 18247328, 24505404]
2. Cdk2 (Cyclin-dependent kinase 2) acts on Cdk1 [REACH, Sparser; PMID 22289989, 31358538]
3. Chek2 (Serine/threonine-protein kinase Chk2) acts on Cdk1 [REACH; PMID 21624128, 27252650]
4. Lck (Proto-oncogene tyrosine-protein kinase LCK) acts on Cdk1 [REACH; PMID 7530044, 8084605]
5. Bdnf (Neurotrophic factor BDNF precursor form) acts on Cdk1 [REACH, RLIMS-P, Sparser; PMID 23741412]
6. Casp3 (Caspase-3) acts on Cdk1 [Sparser; PMID 20428502]
7. Casp4 (Caspase-4) acts on Cdk1 [REACH; PMID 20465793]
8. Cat (Catalase) acts on Cdk1 [Sparser; PMID 20798862]
9. Cdk4 (Cyclin-dependent kinase 4) acts on Cdk1 [RLIMS-P; PMID 7935441]
10. Cib1 (Calcium and integrin-binding protein 1) acts on Cdk1 [REACH; PMID 22964641]
11. Ddx39a (ATP-dependent RNA helicase DDX39A) acts on Cdk1 [Sparser; PMID 7568188]
12. Fgf2 (Fibroblast growth factor 2) acts on Cdk1 [REACH; PMID 10770932]
13. Fhl1 (Four and a half LIM domains protein 1) acts on Cdk1 [REACH; PMID 28094252]
14. Fhl2 (Four and a half LIM domains protein 2) acts on Cdk1 [REACH; PMID 28094252]
15. Flnb (Filamin-B) acts on Cdk1 [REACH; PMID 24551245]
16. Hgf (Hepatocyte growth factor) acts on Cdk1 [BEL-Large-Corpus; PMID 17667909]
17. Id1 (DNA-binding protein inhibitor ID-1) acts on Cdk1 [REACH; PMID 27390173]
18. Igf1r acts on Cdk1 [NetworKIN; PMID 17570479]
19. Irs1 acts on Cdk1 [REACH; PMID 20798132]
20. Kcnn4 (Intermediate conductance calcium-activated potassium channel protein 4) acts on Cdk1 [Sparser; PMID 9343106]
21. Mastl (Serine/threonine-protein kinase greatwall) acts on Cdk1 [REACH; PMID 24391510]
22. Mmp8 (Neutrophil collagenase) acts on Cdk1 [REACH; PMID 33445784]
23. Nbn (Nibrin) acts on Cdk1 [RLIMS-P; PMID 7568188]
24. Nr1d1 (Nuclear receptor subfamily 1 group D member 1) acts on Cdk1 [Sparser; PMID 21152033]
25. Pef1 (Peflin) acts on Cdk1 [REACH; PMID 33445784]
26. Prkn (E3 ubiquitin-protein ligase parkin) acts on Cdk1 [REACH; PMID 26036576]
27. Prtn3 acts on Cdk1 [REACH; PMID 32165637]
28. Rps6ka3 (Ribosomal protein S6 kinase alpha-3) acts on Cdk1 [NetworKIN; PMID 17570479]
29. Sppl2b (Signal peptide peptidase-like 2B) acts on Cdk1 [REACH; PMID 33445784]
30. Tap1 (Antigen peptide transporter 1) acts on Cdk1 [REACH; PMID 19377277]
31. Tap2 (Antigen peptide transporter 2) acts on Cdk1 [REACH; PMID 19377277]
32. Signalling regulators without a cited paper, each acts on Cdk1: Cdk12 [REACH]
33. Ncoa3 induces transcription of Cdk1 [ExTRI; PMID 22163316, 22213475]
34. Nfya (Nuclear transcription factor Y subunit alpha) represses transcription of Cdk1 [ExTRI, GEREDB; PMID 10438472, 10514438]
35. Dnmt1 (DNA (cytosine-5)-methyltransferase 1) induces transcription of Cdk1 [ExTRI; PMID 16807237]
36. Foxo1 (Forkhead box protein O1) represses transcription of Cdk1 [TFactS, DoRothEA confidence D; PMID 17609436]
37. Gli2 (Transcription activator GLI2) induces transcription of Cdk1 [TFactS, DoRothEA confidence D; PMID 14691458]
38. Hoxa10 (Homeobox protein Hox-A10) induces transcription of Cdk1 [GEREDB; PMID 18456676]
39. Kat5 (Histone acetyltransferase KAT5) induces transcription of Cdk1 [ExTRI; PMID 21324423]
40. Kcnip3 induces transcription of Cdk1 [ExTRI; PMID 19725879]
41. Mybl2 (Myb-related protein B) induces transcription of Cdk1 [ExTRI, GEREDB; PMID 15510213]
42. Transcription factors without a cited paper, each regulates transcription of Cdk1: Atf1 [RegNetwork, TRED, DoRothEA confidence D]; Ctcf, Egr1, Ets1, Fos, Foxa1, Stat1 [PAZAR, DoRothEA confidence D]
43. Phosphorylation at Thr14 by Wee1 [REACH, RLIMS-P, Sparser; PMID 11063929, 11202906, 11730318, 11807090, 14972559, 17110335, 17419986, 17718912, 20530684, 21389100, 21660227, 22546375, 22836368, 23410205, 23494566, 24136233, 24536047, 24630986, 24651440, 24716182, 24906315, 24910099, 24970150, 25283841, 25301733, 25609063, 25733813, 25849598, 26025928, 26081366, 26658951, 26899266, 27669826, 27878946, 28539822, 28723571, 29071385, 29168755, 29337271, 30449668, 30482772, 30871385, 31836849, 32440210, 32548115, 33805672, 33842483, 34359636, 8402895, 8428596, 9552418]; Cdk1 [REACH, RLIMS-P, Sparser; PMID 19471205, 22200613, 22580740, 31837068]; Chek1 [REACH; PMID 23874958, 33072738]; Wee2 [REACH; PMID 22621333]; Mastl [REACH; PMID 24391510]; Irs1 [REACH; PMID 20798132]; Chek2 [REACH; PMID 21624128]; Hgf [BEL-Large-Corpus; PMID 17667909]; Id1 [REACH; PMID 27390173]; Cdc25b [Reactome]
44. Phosphorylation at Tyr15 by Myt1 [REACH, RLIMS-P, Sparser; PMID 11202906, 11730318, 11807090, 14972559, 15837193, 15843380, 17110335, 17419986, 17480229, 17718912, 18378775, 20362450, 20419782, 20530684, 20798132, 23301080, 23410205, 23494566, 24136233, 24381593, 24536047, 24630986, 24651440, 24906315, 24910099, 25174607, 25301733, 25344910, 25435947, 25609063, 25733813, 26658951, 27390173, 27669826, 28264028, 28723571, 29071385, 29337271, 30344937, 30449668, 30482772, 30754676, 30871385, 31979075, 32440210, 32548115, 33357450, 33363163, 33796458, 33805672, 9552418]; Chek1 [REACH, RLIMS-P, Sparser; PMID 19546241, 20053762, 21179472, 22192883, 23874958, 24505404, 25448276, 25994202, 27038604, 33072738]; Cdkn1a [REACH, RLIMS-P; PMID 12973835, 24391984, 28239299]; Lck [REACH; PMID 7530044, 8084605]; Atm [REACH; PMID 18247328, 24505404]; Chek2 [REACH; PMID 21624128, 27252650]; Cdk7 [RLIMS-P; PMID 20360007]; Cdc25b [NCI-PID, Reactome; PMID 15350223]; Cdk2 [REACH; PMID 22289989]; Bdnf [REACH, RLIMS-P, Sparser; PMID 23741412]; Flnb [REACH; PMID 24551245]; Fgf2 [REACH; PMID 10770932]; Cib1 [REACH; PMID 22964641]; Tp53 [REACH; PMID 15529313]; Fhl2 [REACH; PMID 28094252]; Fhl1 [REACH; PMID 28094252]; Tap2 [REACH; PMID 19377277]; Tap1 [REACH; PMID 19377277]; Mastl [REACH; PMID 24391510]; Cdc6 [REACH; PMID 19440053]; Irs1 [REACH; PMID 20798132]; Prkn [REACH; PMID 26036576]; Pef1 [REACH; PMID 33445784]; Sppl2b [REACH; PMID 33445784]; Mmp8 [REACH; PMID 33445784]; Prtn3 [REACH; PMID 32165637]; Nbn [RLIMS-P; PMID 7568188]; Nr1d1 [Sparser; PMID 21152033]; Cat [Sparser; PMID 20798862]; Casp3 [Sparser; PMID 20428502]; Ddx39a [Sparser; PMID 7568188]; Kcnn4 [Sparser; PMID 9343106]; Igf1r [KEA; PMID 17570479]
45. Phosphorylation at Tyr19 by Casp4 [REACH; PMID 20465793]
46. Phosphorylation at Ser39 by Rps6ka3 [KEA; PMID 17570479]
47. Phosphorylation at Ser46 by Wee1 [PhosphoNetworks]
48. Phosphorylation at Ser121 by Wee1 [RLIMS-P; PMID 18469858]
49. Phosphorylation at Thr161 by Cdk1 [REACH; PMID 22200613, 23397083]; Wee1 [REACH; PMID 15335752]; Pkmyt1 [RLIMS-P; PMID 26131711]; Rgcc [REACH; PMID 30280101]; Cdkn1b [REACH; PMID 30086426]; Cdkn1a [REACH; PMID 33255251]; Cdk4 [RLIMS-P; PMID 7935441]; Cdk2 [Sparser; PMID 31358538]; Cdk12 [REACH]
50. Phosphorylation at Thr222 by Cdk7 [PhosphoNetworks]
51. Phosphorylation at Thr240 by Wee1 [RLIMS-P; PMID 20465818]
52. Phosphorylation at Ser277 by Cdk1 [REACH; PMID 30154935]